EMBL GEMs Azospirillum halopraeferens DSM 3675: PHAs Metabolism
Organism: Azospirillum halopraeferens DSM 3675
14 reactions and 1 gene.
The model file names no subsystems; reactions are grouped by the subsystem or pathway that their identifiers have in BiGG, VMH, KEGG or MetaCyc, so a group may be only a fragment of its pathway.

1. DPHAPC100
   Coenzyme A + C10:0-Medium-chain length Polyhydroxyalkanoate. -> (R)-Hydroxydecanoyl-CoA + Medium-chain length Polyhydroxyalkanoate growing.  (cytosol)

2. PHAPC100
   (R)-Hydroxydecanoyl-CoA + Medium-chain length Polyhydroxyalkanoate growing. -> Coenzyme A + C10:0-Medium-chain length Polyhydroxyalkanoate.  (cytosol)
   Genes: WP_029009957.1

3. PHAPC120
   (R)-3-Hydroxydodecanoyl-CoA + Medium-chain length Polyhydroxyalkanoate growing. -> Coenzyme A + C12:0-Medium-chain length Polyhydroxyalkanoate.  (cytosol)
   Genes: WP_029009957.1

4. DPHAPC120
   Coenzyme A + C12:0-Medium-chain length Polyhydroxyalkanoate. -> (R)-3-Hydroxydodecanoyl-CoA + Medium-chain length Polyhydroxyalkanoate growing.  (cytosol)

5. PHAPC121
   (R)-Hydroxydodecanoyl-5-en-CoA + Medium-chain length Polyhydroxyalkanoate growing. -> Coenzyme A + C12:1-Medium-chain length Polyhydroxyalkanoate.  (cytosol)
   Genes: WP_029009957.1

6. DPHAPC121
   Coenzyme A + C12:1-Medium-chain length Polyhydroxyalkanoate. -> (R)-Hydroxydodecanoyl-5-en-CoA + Medium-chain length Polyhydroxyalkanoate growing.  (cytosol)

7. PHAPC140
   (R)-3-hydroxytetradecanoyl-coa + Medium-chain length Polyhydroxyalkanoate growing. -> Coenzyme A + C14:0-Medium-chain length Polyhydroxyalkanoate.  (cytosol)
   Genes: WP_029009957.1

8. DPHAPC140
   Coenzyme A + C14:0-Medium-chain length Polyhydroxyalkanoate. -> (R)-3-hydroxytetradecanoyl-coa + Medium-chain length Polyhydroxyalkanoate growing.  (cytosol)

9. PHAPC141
   (R)-3-hydroxy-cis-myristol-7-eoyl-CoA + Medium-chain length Polyhydroxyalkanoate growing. -> Coenzyme A + C14:1-Medium-chain length Polyhydroxyalkanoate.  (cytosol)
   Genes: WP_029009957.1

10. DPHAPC141
   Coenzyme A + C14:1-Medium-chain length Polyhydroxyalkanoate. -> (R)-3-hydroxy-cis-myristol-7-eoyl-CoA + Medium-chain length Polyhydroxyalkanoate growing.  (cytosol)

11. PHAPC60
   (R)-Hydroxyhexanoyl-CoA + Medium-chain length Polyhydroxyalkanoate growing. -> Coenzyme A + C6:0-Medium-chain length Polyhydroxyalkanoate  (cytosol)
   Genes: WP_029009957.1

12. DPHAPC60
   Coenzyme A + C6:0-Medium-chain length Polyhydroxyalkanoate -> (R)-Hydroxyhexanoyl-CoA + Medium-chain length Polyhydroxyalkanoate growing.  (cytosol)

13. PHAPC80
   (R)-Hydroxyoctanoyl-CoA + Medium-chain length Polyhydroxyalkanoate growing. -> Coenzyme A + C8:0-Medium-chain length Polyhydroxyalkanoate.  (cytosol)
   Genes: WP_029009957.1

14. DPHAPC80
   Coenzyme A + C8:0-Medium-chain length Polyhydroxyalkanoate. -> (R)-Hydroxyoctanoyl-CoA + Medium-chain length Polyhydroxyalkanoate growing.  (cytosol)